L-proline degradation into L-glutamate in Aquitalea magnusonii

Class: Amino-acid degradation. Proteins placed by automatic annotation (unreviewed entries).

Sub-pathway: L-glutamate from L-proline
Step 2 of 2: L-glutamate gamma-semialdehyde dehydrogenase (EC 1.2.1.88); proline dehydrogenase (EC 1.5.5.2). Genes: DFR38_105247 (A0A318K5W3), DLM_0599 (A0A3G9GDS6)
  L-glutamate 5-semialdehyde + NAD(+) + H2O = L-glutamate + NADH + 2 H(+) [RHEA:30235]
  L-proline + a quinone = (S)-1-pyrroline-5-carboxylate + a quinol + H(+) [RHEA:23784]
